Organism: Porifericola rhodea NBRC 107748, genome GCF_030506305.1 (Bacteroidota); 1 of 6 orthologous groups of one pathway present.

- ZliS, Type X secretion system component, combines lysozyme-like N-acetylmuramidase GH108 and peptidoglycan hydrolase domains (COG3926): PZB74_RS02015 (WP_302240325.1, 193 aa), PZB74_RS20760 (WP_302239173.1, 193 aa)
Not found in this genome: ChiW (COG6077), ChiX (COG6078), ChiY (COG6079), ChiZ (COG6080), LydA (COG6081)

Pathway or system: Type X secretion system.
